Metabolism and regulation

Organism: Lupinus angustifolius
Source: Plant Reactome R-LAN-2744345; GO: metabolic process (GO:0008152)

Inferred computationally, by protein orthology, from the curated rice pathway; names of forms and residue numbers follow that pathway's proteins.

Child pathways:
- Generation of precursor metabolites and energy
- Amino acid metabolism
- Amine and polyamine biosynthesis
- Carbohydrate metabolism
- Cofactor biosyntheses
- Detoxification
- Hormone signaling, transport, and metabolism
- Secondary metabolism
- Fatty acid and lipid metabolism
- Inorganic nutrients metabolism
- Nucleotide metabolism
- Photorespiration

Members (sub-pathways included) (1394): LOC109325078, LOC109325124, LOC109325126, LOC109325168, LOC109325186, LOC109325301, LOC109325303, LOC109325320, LOC109325339, LOC109325372, LOC109325411, LOC109325497, LOC109325581, LOC109325603, LOC109325663, LOC109325683, LOC109325690, LOC109325751, LOC109325764, LOC109325788, LOC109325790, LOC109325791, LOC109325807, LOC109325808, LOC109325809, LOC109325850, LOC109325861, LOC109325943, LOC109325952, LOC109325976, LOC109325981, LOC109325993, LOC109326033, LOC109326037, LOC109326043, LOC109326047, LOC109326048, LOC109326062, LOC109326149, LOC109326159, LOC109326249, LOC109326288, LOC109326439, LOC109326450, LOC109326550, LOC109326556, LOC109326575, LOC109326585, LOC109326648, LOC109326669, LOC109326679, LOC109326693, LOC109326695, LOC109326783, LOC109326790, LOC109326802, LOC109326805, LOC109326830, LOC109326855, LOC109326879, LOC109326914, LOC109326919, LOC109326937, LOC109326951, LOC109326958, LOC109326962, LOC109327042, LOC109327058, LOC109327063, LOC109327069, LOC109327087, LOC109327090, LOC109327131, LOC109327164, LOC109327171, LOC109327197, LOC109327212, LOC109327286, LOC109327299, LOC109327434, LOC109327608, LOC109327644, LOC109327694, LOC109327783, LOC109327793, LOC109327878, LOC109327922, LOC109327939, LOC109327954, LOC109327977, LOC109328047, LOC109328054, LOC109328068, LOC109328095, LOC109328127, LOC109328141, LOC109328158, LOC109328188, LOC109328189, LOC109328190, LOC109328209, LOC109328215, LOC109328224, LOC109328272, LOC109328325, LOC109328350, LOC109328382, LOC109328389, LOC109328398, LOC109328408, LOC109328422, LOC109328431, LOC109328433, LOC109328530, LOC109328572, LOC109328612, LOC109328628, LOC109328651, LOC109328665, LOC109328706, LOC109328829, LOC109328834, LOC109328859, LOC109328894, LOC109328907, LOC109328965, LOC109328971, LOC109329009, LOC109329064, LOC109329069, LOC109329094, LOC109329135, LOC109329386, LOC109329463, LOC109329628, LOC109329637, LOC109329697, LOC109329699, LOC109329712, LOC109329724, LOC109329781, LOC109329783, LOC109329793, LOC109329808, LOC109329852, LOC109329874, LOC109329880, LOC109329960, LOC109329978, LOC109329980, LOC109330009, LOC109330051, LOC109330105, LOC109330106, LOC109330137, LOC109330148, LOC109330150, LOC109330178, LOC109330183, LOC109330191, LOC109330219, LOC109330235, LOC109330257, LOC109330278, LOC109330288, LOC109330293, LOC109330327, LOC109330336, LOC109330352, LOC109330360, LOC109330361, LOC109330369, LOC109330394, LOC109330398, LOC109330496, LOC109330497, LOC109330521, LOC109330545, LOC109330559, LOC109330560, LOC109330580, LOC109330585, LOC109330605, LOC109330641, LOC109330662, LOC109330731, LOC109330763, LOC109330814, LOC109330942, LOC109331062, LOC109331120, LOC109331124, LOC109331143, LOC109331148, LOC109331178, LOC109331203, LOC109331209, LOC109331309, LOC109331312, LOC109331316, LOC109331323, LOC109331342, LOC109331356, LOC109331364, LOC109331365, LOC109331385, LOC109331391, LOC109331407, LOC109331424, LOC109331429, LOC109331455, LOC109331457, LOC109331516, LOC109331561, LOC109331581, LOC109331609, LOC109331671, LOC109331692, LOC109331700, LOC109331704, LOC109331712, LOC109331744, LOC109331758, LOC109331786, LOC109331806, LOC109331846, LOC109331848, LOC109331906, LOC109331942, LOC109331952, LOC109331972, LOC109331993, LOC109332014, LOC109332019, LOC109332022, LOC109332123, LOC109332131, LOC109332189, LOC109332192, LOC109332200, LOC109332246, LOC109332297, LOC109332319, LOC109332348, LOC109332349, LOC109332352, LOC109332367, LOC109332378, LOC109332385, LOC109332428, LOC109332542, LOC109332577, LOC109332581, LOC109332643, LOC109332646, LOC109332717, LOC109332775, LOC109332787, LOC109332798, LOC109332848, LOC109332851, LOC109332918, LOC109332941, LOC109332943, LOC109332949, LOC109332967, LOC109332996, LOC109333018, LOC109333033, LOC109333067, LOC109333085, LOC109333110, LOC109333116, LOC109333125, LOC109333135, LOC109333178, LOC109333179, LOC109333180, LOC109333181, LOC109333207, LOC109333271, LOC109333302, LOC109333351, LOC109333377, LOC109333390, LOC109333392, LOC109333449, LOC109333455, LOC109333465, LOC109333502, LOC109333517, LOC109333631, LOC109333645, LOC109333650, LOC109333659, LOC109333678, LOC109333698, LOC109333713, LOC109333731, LOC109333831, LOC109333901, LOC109334036, LOC109334204, LOC109334229, LOC109334256, LOC109334275, LOC109334301, LOC109334356, LOC109334380, LOC109334383, LOC109334436, LOC109334440, LOC109334475, LOC109334507, LOC109334513, LOC109334541, LOC109334552, LOC109334555, LOC109334560, LOC109334584, LOC109334594, LOC109334607, LOC109334613, LOC109334615, LOC109334617, LOC109334632, LOC109334642, LOC109334663, LOC109334698, LOC109334702, LOC109334704, LOC109334743, LOC109334797, LOC109334798, LOC109334832, LOC109334875, LOC109334878, LOC109334882, LOC109334889, LOC109334902, LOC109334908, LOC109334918, LOC109334928, LOC109334963, LOC109334974, LOC109334991, LOC109335008, LOC109335030, LOC109335056, LOC109335059, LOC109335090, LOC109335188, LOC109335230, LOC109335258, LOC109335280, LOC109335432, LOC109335544, LOC109335580, LOC109335607, LOC109335629, LOC109335721, LOC109335727, LOC109335775, LOC109335778, LOC109335782, LOC109335783, LOC109335801, LOC109335833, LOC109335868, LOC109335881, LOC109335904, LOC109335924, LOC109335951, LOC109335998, LOC109335999, LOC109336026, LOC109336034, LOC109336092, LOC109336098, LOC109336117, LOC109336198, LOC109336214, LOC109336218, LOC109336221, LOC109336231, LOC109336232, LOC109336315, LOC109336319, LOC109336340, LOC109336341, LOC109336343, LOC109336351, LOC109336358, LOC109336428, LOC109336456, LOC109336458, LOC109336465, LOC109336487, LOC109336496, LOC109336521, LOC109336535, LOC109336553, LOC109336584, LOC109336593, LOC109336599, LOC109336610, LOC109336634, LOC109336706, LOC109336709, LOC109336736, LOC109336804, LOC109336860, LOC109336925, LOC109336971, LOC109337017, LOC109337159, LOC109337231, LOC109337304, LOC109337315, LOC109337329, LOC109337385, LOC109337450, LOC109337555, LOC109337573, LOC109337613, LOC109337621, LOC109337681, LOC109337749, LOC109337765, LOC109337769, LOC109337775, LOC109337789, LOC109337791, LOC109337843, LOC109337853, LOC109337866, LOC109337951, LOC109337979, LOC109338081, LOC109338151, LOC109338229, LOC109338237, LOC109338293, LOC109338402, LOC109338440, LOC109338471, LOC109338478, LOC109338484, LOC109338485, LOC109338551, LOC109338616, LOC109338631, LOC109338664, LOC109338681, LOC109338701, LOC109338818, LOC109338854, LOC109338855, LOC109338860, LOC109338967, LOC109338970, LOC109339004, LOC109339005, LOC109339010, LOC109339130, LOC109339193, LOC109339205, LOC109339225, LOC109339231, LOC109339262, LOC109339284, LOC109339347, LOC109339360, LOC109339369, LOC109339453, LOC109339495, LOC109339499, LOC109339502, LOC109339536, LOC109339574, LOC109339618, LOC109339634, LOC109339682, LOC109339698, LOC109339714, LOC109339734, LOC109339770, LOC109339952, LOC109339995, LOC109340006, LOC109340066, LOC109340069, LOC109340117, LOC109340140, LOC109340274, LOC109340376, LOC109340383, LOC109340393, LOC109340556, LOC109340561, LOC109340602, LOC109340626, LOC109340638, LOC109340657, LOC109340703, LOC109340715, LOC109340751, LOC109340762, LOC109340764, LOC109340805, LOC109340825, LOC109340851, LOC109340880, LOC109340936, LOC109340990, LOC109341002, LOC109341015, LOC109341057, LOC109341095, LOC109341159, LOC109341257, LOC109341281, LOC109341322, LOC109341352, LOC109341380, LOC109341397, LOC109341403, LOC109341477, LOC109341513, LOC109341589, LOC109341599, LOC109341624, LOC109341631, LOC109341661, LOC109341666, LOC109341703, LOC109341755, LOC109341805, LOC109341824, LOC109341830, LOC109341892, LOC109341907, LOC109341935, LOC109342059, LOC109342075, LOC109342181, LOC109342196, LOC109342261, LOC109342573, LOC109342621, LOC109342662, LOC109342673, LOC109342676, LOC109342750, LOC109342780, LOC109342798, LOC109342882, LOC109342888, LOC109342889, LOC109342893, LOC109342939, LOC109342954, LOC109342997, LOC109343061, LOC109343062, LOC109343088, LOC109343110, LOC109343148, LOC109343155, LOC109343193, LOC109343200, LOC109343217, LOC109343289, LOC109343305, LOC109343332, LOC109343374, LOC109343445, LOC109343504, LOC109343508, LOC109343539, LOC109343654, LOC109343717, LOC109343728, LOC109343730, LOC109343741, LOC109343829, LOC109343839, LOC109343878, LOC109343893, LOC109343904, LOC109343933, LOC109343954, LOC109343966, LOC109343967, LOC109343982, LOC109343985, LOC109344011, LOC109344038, LOC109344046, LOC109344084, LOC109344108, LOC109344115, LOC109344140, LOC109344143, LOC109344174, LOC109344195, LOC109344204, LOC109344214, LOC109344262, LOC109344263, LOC109344281, LOC109344285, LOC109344297, LOC109344298, LOC109344306, LOC109344313, LOC109344323, LOC109344370, LOC109344381, LOC109344420, LOC109344435, LOC109344444, LOC109344454, LOC109344553, LOC109344725, LOC109344758, LOC109344871, LOC109344942, LOC109344949, LOC109345026, LOC109345042, LOC109345043, LOC109345074, LOC109345083, LOC109345085, LOC109345087, LOC109345090, LOC109345097, LOC109345099, LOC109345105, LOC109345117, LOC109345133, LOC109345157, LOC109345179, LOC109345221, LOC109345222, LOC109345250, LOC109345317, LOC109345334, LOC109345342, LOC109345372, LOC109345388, LOC109345394, LOC109345404, LOC109345421, LOC109345438, LOC109345439, LOC109345463, LOC109345473, LOC109345474, LOC109345530, LOC109345531, LOC109345593, LOC109345612, LOC109345662, LOC109345668, LOC109345723, LOC109345766, LOC109345777, LOC109345785, LOC109345789, LOC109345808, LOC109345832, LOC109345844, LOC109345864, LOC109345871, LOC109345891, LOC109345945, LOC109345961, LOC109345978, LOC109346007, LOC109346008, LOC109346032, LOC109346048, LOC109346157, LOC109346169, LOC109346194, LOC109346210, LOC109346304, LOC109346314, LOC109346369, LOC109346371, LOC109346383, LOC109346515, LOC109346533, LOC109346563, LOC109346571, LOC109346606, LOC109346662, LOC109346674, LOC109346690, LOC109346694, LOC109346733, LOC109346735, LOC109346743, LOC109346827, LOC109346831, LOC109346840, LOC109346969, LOC109346979, LOC109346980, LOC109346995, LOC109346999, LOC109347075, LOC109347257, LOC109347273, LOC109347285, LOC109347326, LOC109347360, LOC109347372, LOC109347396, LOC109347397, LOC109347405, LOC109347417, LOC109347423, LOC109347459, LOC109347482, LOC109347487, LOC109347489, LOC109347503, LOC109347526, LOC109347587, LOC109347605, LOC109347682, LOC109347704, LOC109347734, LOC109347760, LOC109347779, LOC109347784, LOC109347823, LOC109347836, LOC109347843, LOC109347844, LOC109347912, LOC109347953, LOC109347960, LOC109347982, LOC109347987, LOC109347993, LOC109347994, LOC109347997, LOC109348036, LOC109348048, LOC109348052, LOC109348067, LOC109348070, LOC109348092, LOC109348093, LOC109348097, LOC109348163, LOC109348181, LOC109348187, LOC109348240, LOC109348260, LOC109348334, LOC109348338, LOC109348378, LOC109348443, LOC109348481, LOC109348485, LOC109348542, LOC109348558, LOC109348566, LOC109348585, LOC109348590, LOC109348679, LOC109348686, LOC109348735, LOC109348738, LOC109348766, LOC109348783, LOC109348784, LOC109348791, LOC109348814, LOC109348824, LOC109348828, LOC109348845, LOC109348874, LOC109348888, LOC109348893, LOC109348914, LOC109348957, LOC109348976, LOC109348984, LOC109349027, LOC109349060, LOC109349102, LOC109349171, LOC109349226, LOC109349241, LOC109349277, LOC109349291, LOC109349375, LOC109349410, LOC109349439, LOC109349496, LOC109349530, LOC109349582, LOC109349583, LOC109349599, LOC109349629, LOC109349634, LOC109349642, LOC109349676, LOC109349677, LOC109349721, LOC109349724, LOC109349727, LOC109349751, LOC109349752, LOC109349795, LOC109349824, LOC109349887, LOC109349904, LOC109349909, LOC109349942, LOC109349954, LOC109349971, LOC109349974, LOC109349978, LOC109349979, LOC109349982, LOC109349996, LOC109349997, LOC109350001, LOC109350031, LOC109350072, LOC109350144, LOC109350150, LOC109350163, LOC109350191, LOC109350198, LOC109350204, LOC109350257, LOC109350266, LOC109350311, LOC109350340, LOC109350350, LOC109350392, LOC109350397, LOC109350406, LOC109350518, LOC109350648, LOC109350651, LOC109350659, LOC109350660, LOC109350687, LOC109350725, LOC109350747, LOC109350783, LOC109350784, LOC109350795, LOC109350808, LOC109350837, LOC109350897, LOC109351023, LOC109351033, LOC109351077, LOC109351090, LOC109351091, LOC109351095, LOC109351106, LOC109351118, LOC109351174, LOC109351237, LOC109351243, LOC109351246, LOC109351274, LOC109351276, LOC109351289, LOC109351322, LOC109351354, LOC109351400, LOC109351401, LOC109351461, LOC109351496, LOC109351502, LOC109351515, LOC109351532, LOC109351540, LOC109351541, LOC109351565, LOC109351612, LOC109351614, LOC109351626, LOC109351640, LOC109351646, LOC109351689, LOC109351701, LOC109351750, LOC109351755, LOC109351868, LOC109351871, LOC109351913, LOC109351927, LOC109351934, LOC109352078, LOC109352140, LOC109352144, LOC109352182, LOC109352329, LOC109352349, LOC109352429, LOC109352431, LOC109352498, LOC109352641, LOC109352644, LOC109352661, LOC109352704, LOC109352762, LOC109352819, LOC109352880, LOC109352951, LOC109352979, LOC109353068, LOC109353158, LOC109353220, LOC109353304, LOC109353346, LOC109353397, LOC109353417, LOC109353459, LOC109353463, LOC109353469, LOC109353551, LOC109353559, LOC109353567, LOC109353571, LOC109353598, LOC109353639, LOC109353668, LOC109353704, LOC109353716, LOC109353753, LOC109353755, LOC109353882, LOC109353954, LOC109354047, LOC109354068, LOC109354089, LOC109354114, LOC109354219, LOC109354267, LOC109354284, LOC109354297, LOC109354298, LOC109354318, LOC109354370, LOC109354374, LOC109354405, LOC109354412, LOC109354421, LOC109354499, LOC109354524, LOC109354538, LOC109354594, LOC109354595, LOC109354621, LOC109354644, LOC109354648, LOC109354680, LOC109354701, LOC109354708, LOC109354712, LOC109354722, LOC109354730, LOC109354742, LOC109354771, LOC109354787, LOC109354808, LOC109354814, LOC109354828, LOC109354885, LOC109354893, LOC109354899, LOC109354928, LOC109354942, LOC109354972, LOC109354996, LOC109355006, LOC109355090, LOC109355130, LOC109355155, LOC109355206, LOC109355211, LOC109355244, LOC109355275, LOC109355288, LOC109355320, LOC109355351, LOC109355353, LOC109355402, LOC109355407, LOC109355450, LOC109355464, LOC109355467, LOC109355488, LOC109355497, LOC109355542, LOC109355548, LOC109355579, LOC109355629, LOC109355702, LOC109355740, LOC109355790, LOC109355798, LOC109355817, LOC109355823, LOC109355844, LOC109355853, LOC109355895, LOC109355914, LOC109355961, LOC109355998, LOC109356011, LOC109356052, LOC109356075, LOC109356080, LOC109356117, LOC109356119, LOC109356177, LOC109356181, LOC109356200, LOC109356400, LOC109356489, LOC109356508, LOC109356523, LOC109356534, LOC109356551, LOC109356552, LOC109356555, LOC109356573, LOC109356576, LOC109356577, LOC109356621, LOC109356690, LOC109356703, LOC109356721, LOC109356723, LOC109356751, LOC109356772, LOC109356783, LOC109356785, LOC109356796, LOC109356821, LOC109356837, LOC109356852, LOC109356865, LOC109356866, LOC109356948, LOC109356956, LOC109356966, LOC109357004, LOC109357017, LOC109357033, LOC109357058, LOC109357061, LOC109357071, LOC109357091, LOC109357103, LOC109357128, LOC109357133, LOC109357170, LOC109357176, LOC109357182, LOC109357184, LOC109357228, LOC109357229, LOC109357246, LOC109357281, LOC109357293, LOC109357348, LOC109357363, LOC109357382, LOC109357385, LOC109357386, LOC109357395, LOC109357425, LOC109357445, LOC109357459, LOC109357490, LOC109357502, LOC109357504, LOC109357550, LOC109357553, LOC109357619, LOC109357620, LOC109357654, LOC109357662, LOC109357678, LOC109357703, LOC109357744, LOC109357807, LOC109357813, LOC109357843, LOC109357848, LOC109357849, LOC109357886, LOC109358080, LOC109358149, LOC109358155, LOC109358182, LOC109358202, LOC109358229, LOC109358250, LOC109358255, LOC109358261, LOC109358271, LOC109358272, LOC109358313, LOC109358337, LOC109358341, LOC109358362, LOC109358370, LOC109358501, LOC109358513, LOC109358522, LOC109358577, LOC109358581, LOC109358614, LOC109358618, LOC109358638, LOC109358646, LOC109358650, LOC109358675, LOC109358682, LOC109358694, LOC109358725, LOC109358747, LOC109358788, LOC109358808, LOC109358854, LOC109358872, LOC109358880, LOC109358881, LOC109358908, LOC109358917, LOC109358997, LOC109359038, LOC109359082, LOC109359119, LOC109359153, LOC109359170, LOC109359205, LOC109359237, LOC109359263, LOC109359355, LOC109359385, LOC109359405, LOC109359424, LOC109359429, LOC109359450, LOC109359452, LOC109359463, LOC109359473, LOC109359479, LOC109359517, LOC109359520, LOC109359536, LOC109359618, LOC109359672, LOC109359762, LOC109359825, LOC109359871, LOC109359881, LOC109359883, LOC109359887, LOC109359955, LOC109359968, LOC109359974, LOC109360020, LOC109360025, LOC109360091, LOC109360204, LOC109360234, LOC109360235, LOC109360245, LOC109360270, LOC109360276, LOC109360287, LOC109360342, LOC109360343, LOC109360346, LOC109360374, LOC109360380, LOC109360432, LOC109360474, LOC109360482, LOC109360536, LOC109360634, LOC109360654, LOC109360668, LOC109360669, LOC109360671, LOC109360701, LOC109360717, LOC109360721, LOC109360730, LOC109360738, LOC109360745, LOC109360752, LOC109360798, LOC109360821, LOC109360825, LOC109360834, LOC109360920, LOC109360973, LOC109360981, LOC109360988, LOC109361010, LOC109361026, LOC109361059, LOC109361067, LOC109361097, LOC109361099, LOC109361130, LOC109361132, LOC109361138, LOC109361139, LOC109361217, LOC109361262, LOC109361277, LOC109361302, LOC109361308, LOC109361317, LOC109361339, LOC109361378, LOC109361446, LOC109361459, LOC109361468, LOC109361481, LOC109361488, LOC109361525, LOC109361536, LOC109361550, LOC109361559, LOC109361610, LOC109361616, LOC109361651, LOC109361703, LOC109361721, LOC109361792, LOC109362129, LOC109362134, LOC109362150, LOC109362242, LOC109362250, LOC109362251, LOC109362253, LOC109362257, LOC109362259, LOC109362264, LOC109362269, LOC109362277, LOC109362307, LOC109362308, LOC109362322, LOC109362390, LOC109362433, LOC109362443, LOC109362480, LOC109362481, LOC109362482, LOC109362493, LOC109362509, LOC109362513, LOC109362521, LOC109362556, LOC109362562, LOC109362584, LOC109362618, LOC109362650, LOC109362676, LOC109362677, LOC109362679, LOC109362682, LOC109362692, LOC109362706, LOC109362722, LOC109362729, LOC109362740, LOC109362741, LOC109362763, LOC109362798, LOC109362822, LOC109362844, LOC109362869, LOC109362877, LOC109362883, LOC109362898, LOC109362985, LOC109363092, LOC109363332, LOC109363431, LOC109363488, NIT4A, NIT4B, TanjilG_00127, TanjilG_00383, TanjilG_00421, TanjilG_00540, TanjilG_00920, TanjilG_00955, TanjilG_01393, TanjilG_01849, TanjilG_01981, TanjilG_01982, TanjilG_02163, TanjilG_02228, TanjilG_04279, TanjilG_04360, TanjilG_04500, TanjilG_04921, TanjilG_05003, TanjilG_05123, TanjilG_05503, TanjilG_06259, TanjilG_06839, TanjilG_07089, TanjilG_07501, TanjilG_07733, TanjilG_08420, TanjilG_08888, TanjilG_09184, TanjilG_11079, TanjilG_11217, TanjilG_11667, TanjilG_12272, TanjilG_12437, TanjilG_12952, TanjilG_12953, TanjilG_13113, TanjilG_13268, TanjilG_13611, TanjilG_16263, TanjilG_16786, TanjilG_17542, TanjilG_17658, TanjilG_18200, TanjilG_18488, TanjilG_19137, TanjilG_19478, TanjilG_20286, TanjilG_20669, TanjilG_20766, TanjilG_21370, TanjilG_22063, TanjilG_22335, TanjilG_22376, TanjilG_22560, TanjilG_22712, TanjilG_22724, TanjilG_22866, TanjilG_23559, TanjilG_23691, TanjilG_24244, TanjilG_24402, TanjilG_24403, TanjilG_24404, TanjilG_24447, TanjilG_24448, TanjilG_24734, TanjilG_24900, TanjilG_25048, TanjilG_25308, TanjilG_25694, TanjilG_26096, TanjilG_26497, TanjilG_26788, TanjilG_27455, TanjilG_27525, TanjilG_27560, TanjilG_27599, TanjilG_27961, TanjilG_28761, TanjilG_28808, TanjilG_28811, TanjilG_29121, TanjilG_31219, TanjilG_32048, TanjilG_32412, TanjilG_32618, TanjilG_32825, TanjilG_32827
Oryza sativa Japonica Group genes: CPK13, CPK5, RBOHE, RBOHF